L-ascorbate biosynthesis in Amycolatopsis marina

Class: Cofactor biosynthesis. Proteins placed by automatic annotation (unreviewed entries).

Other members. Genes: SAMN05216266_101668 (A0A1I0W2I1)
